Organism: Sphaerosporella brunnea. Proteins placed by automatic annotation (unreviewed entries).

Other members. Genes: FN846DRAFT_441999 (A0A5J5EES2), FN846DRAFT_341502 (A0A5J5EK00), FN846DRAFT_900602 (A0A5J5EL71), FN846DRAFT_900425 (A0A5J5ELM7), FN846DRAFT_1023187 (A0A5J5EQK2), FN846DRAFT_955260 (A0A5J5EUD7), FN846DRAFT_907678 (A0A5J5EVP8), FN846DRAFT_899155 (A0A5J5EVV4), FN846DRAFT_728044 (A0A5J5EWX4), FN846DRAFT_944168 (A0A5J5F023), FN846DRAFT_942436 (A0A5J5F0M1), FN846DRAFT_939217 (A0A5J5F3B8), FN846DRAFT_774643 (A0A5J5F458), FN846DRAFT_887746 (A0A5J5F5Z6), FN846DRAFT_926712 (A0A5J5FAE0), FN846DRAFT_925246 (A0A5J5FBD0), FN846DRAFT_6678 (A0A5J5FCH2)

Pathway: protein ubiquitination (protein modification) in Sphaerosporella brunnea.
